Organism: Setaria italica
Source: MapMan bin assignment (PLAZA 5.0)

Adenosine dimethylase (2):
Seita.1G066600, Seita.1G066700

Adenosine dimethylase (1):
Seita.2G327300

Adenosine dimethylase (1):
Seita.1G106900

Guanosine methyltransferase (1):
Seita.1G356100

C/D small nucleolar ribonucleoprotein (snoRNP) complex (7):
Seita.1G370900, Seita.9G403000, Seita.9G473700, Seita.9G404600, Seita.9G404700, Seita.5G357000, Seita.2G421200

MapMan bin: Protein biosynthesis > ribosome biogenesis > rRNA biosynthesis > post-transcriptional rRNA modification > methylation
Identifier: 17.1.1.2.1
Parent bin: Protein biosynthesis > ribosome biogenesis > rRNA biosynthesis > post-transcriptional rRNA modification
Child terms with annotated genes: Protein biosynthesis > ribosome biogenesis > rRNA biosynthesis > post-transcriptional rRNA modification > methylation > rRNA adenosine dimethylase (DIM1A) (2); Protein biosynthesis > ribosome biogenesis > rRNA biosynthesis > post-transcriptional rRNA modification > methylation > rRNA adenosine dimethylase (DIM1B) (1); Protein biosynthesis > ribosome biogenesis > rRNA biosynthesis > post-transcriptional rRNA modification > methylation > rRNA adenosine dimethylase (PFC) (1); Protein biosynthesis > ribosome biogenesis > rRNA biosynthesis > post-transcriptional rRNA modification > methylation > rRNA guanosine methyltransferase (RID2/Bud23/WBSCR22) (1); Protein biosynthesis > ribosome biogenesis > rRNA biosynthesis > post-transcriptional rRNA modification > methylation > C/D small nucleolar ribonucleoprotein (snoRNP) rRNA methylation complex (7)
